# Secondary metabolism > betaines > glycinebetaine biosynthesis

Organism: Citrus clementina
Source: MapMan bin assignment (PLAZA 5.0)

Secondary metabolism > betaines > glycinebetaine biosynthesis > choline monooxygenase (1):
- LOC18054992 (choline monooxygenase, chloroplastic)

Secondary metabolism > betaines > glycinebetaine biosynthesis > betaine-aldehyde dehydrogenase (1):
- LOC18048698 (betaine aldehyde dehydrogenase 1, chloroplastic)

Identifier: 9.3.1
Parent bin: Secondary metabolism > betaines
Child terms with annotated genes: Secondary metabolism > betaines > glycinebetaine biosynthesis > choline monooxygenase (1); Secondary metabolism > betaines > glycinebetaine biosynthesis > betaine-aldehyde dehydrogenase (1)
